Clusters of the STRING functional association network
Organism: Xenopus tropicalis

THRAP3/BCLAF1 family, and S1-like: ccar1, thrap3, zranb2, bclaf1, znf326
Notch signaling pathway, and DNA/RNA non-specific endonuclease: dtx1, aqp11-2, rbpj, LOC101731574, JAG2, LTBP3, notch2, dtx3, hes5.9, jag1, BEND4, tmem33, dlc, LOC101731854, NHS, rfng, c21orf91, lfng, neurl1, dtx2, ENSXETP00000027228, mib2, dll1, nell1-2, PPM1L, dmp1, MAML3, maml1, neurl1b, notch4, Notch4, mib1, KAT2B, slc25a21, LACTB, ENSXETP00000051695, l2hgdh, ENSXETP00000051705, LOC100490587, LOC100490758, nlgn2, LOC780277, notch1, NOTCH3, DLL4
Notch signaling pathway, and Domain in neuralized proteins: dtx1, aqp11-2, rbpj, LOC101731574, JAG2, notch2, dtx3, jag1, dlc, LOC101731854, NHS, rfng, c21orf91, lfng, neurl1, dtx2, ENSXETP00000027228, mib2, dll1, dmp1, MAML3, maml1, neurl1b, notch4, Notch4, mib1, KAT2B, slc25a21, ENSXETP00000051705, nlgn2, notch1, NOTCH3, DLL4
Notch signaling pathway, and Domain in neuralized proteins: dtx1, aqp11-2, rbpj, LOC101731574, JAG2, notch2, dtx3, jag1, dlc, NHS, rfng, c21orf91, lfng, neurl1, dtx2, mib2, dll1, MAML3, maml1, neurl1b, notch4, Notch4, mib1, KAT2B, slc25a21, notch1, NOTCH3, DLL4
Notch signaling pathway: dtx1, aqp11-2, rbpj, LOC101731574, JAG2, notch2, dtx3, jag1, dlc, rfng, lfng, dtx2, dll1, MAML3, maml1, notch4, Notch4, KAT2B, notch1, NOTCH3, DLL4
Delta serrate ligand, and Domain of unknown function: dtx1, notch2, jag1, dlc, rfng, lfng, dll1, Notch4, notch1, NOTCH3, DLL4
Delta serrate ligand, and Domain of unknown function: dlc, dll1, notch1, NOTCH3, DLL4
Mixed, incl. MamL-1 domain, and H3 histone acetyltransferase activity: aqp11-2, rbpj, LOC101731574, JAG2, MAML3, maml1, notch4, KAT2B
Domain in neuralized proteins, and Alpha-ketoglutarate transport: c21orf91, neurl1, mib2, neurl1b, slc25a21
DNA/RNA non-specific endonuclease, and Positive regulation of IRE1-mediated unfolded protein response: BEND4, tmem33, PPM1L, LACTB, ENSXETP00000051695, l2hgdh, LOC100490587, LOC100490758
Mixed, incl. Organ or tissue specific immune response, and Opsins: rgr, ptgr2, LOC100487969, mtf1, zp3.2-2, hmcn1-2, LOC101732121, dclk2, ENSXETP00000041023, UMOD, rlbp1
Mixed, incl. G2 nidogen/fibulin G2F, and Macro domain: LOC100487969, zp3.2-2, hmcn1-2, LOC101732121, dclk2
Von Willebrand factor (vWF) type D domain, and Blood coagulation, fibrin clot formation: foxc2, wdr35, ENSXETP00000009281, LOC101730428, nprl2-2, ADAMTS13, czib-2, zyg11b-2, rab3b-2, nubp1-2, faim-2, loc100290309, me3-2, map3k7, tgfb1-2, GP1BB, ctnnal1-2, F7B0Y4_XENTR, ENSXETP00000041123, ENSXETP00000041377, tcerg1-2, sgsh-2
Von Willebrand factor type D domain, and Von Willebrand factor (vWF) type D domain: wdr35, rab3b-2, nubp1-2, faim-2, loc100290309, me3-2, map3k7, ctnnal1-2, F7B0Y4_XENTR, ENSXETP00000041123, ENSXETP00000041377
This domain contains 8 conserved cysteine residues, but this family only contains 7 of them to overlaps with other domains. It is found in disease-related proteins including von Willebrand factor, Alpha tectorin, Zonadhesin and Mucin.: nubp1-2, me3-2, map3k7, F7B0Y4_XENTR, ENSXETP00000041123
Mixed, incl. Protein of unknown function (DUF1075), and Inositol phosphatase: GPR162, fam162a, DDX51, tmem167a, gpr153, or4q3, zbtb38, wrap73, tprg1l, tprg1, usp32
Protein of unknown function (DUF1075), and Protein kish: tmem167a, gpr153, or4q3, zbtb38, usp32
Positive regulation of platelet activation, and TGF-beta, propeptide: ENSXETP00000009281, LOC101730428, nprl2-2, tgfb1-2, GP1BB
Mixed, incl. Nidogen-like, and ELMO domain: tmeff1, TMPRSS15, umod.3, LOC100485319, LOC100494812, F11, ENSXETP00000027009, grn-2, muc4, pmfbp1, elmod2, LOC100495638
Mixed, incl. Nidogen-like, and Domain found in sea urchin sperm protein, enterokinase, agrin: tmeff1, TMPRSS15, umod.3, LOC100485319, F11, grn-2, LOC100495638
Mixed, incl. ELMO domain, and Nidogen-like: LOC100494812, ENSXETP00000027009, muc4, pmfbp1, elmod2
Mostly uncharacterized, incl. Latexin, and Lipocalin, ApoD type: matn2, tmprss2.5, edil3, nudt9, lmf2, ccdc50-2, LOC101730677, cst7, cebpg, clcn3, lxn, crip1, reg4, reg1b, FGL2
Mixed, incl. Latexin, and Regulation of memory T cell differentiation: matn2, cst7, lxn, crip1, FGL2
Mixed, incl. Lipocalin, ApoD type, and Lipase maturation factor: tmprss2.5, edil3, nudt9, lmf2, reg4, reg1b
Mixed, incl. Erythroblast transformation specific domain, and MEGF10/SREC1/2-like: PTAFR, adgre2, etv3, lrrc71, pear1, ccdc117, erf, rimkla-2, ENSXETP00000031089, VEPH1, msantd4, EBF3, megf10
Mixed, incl. MEGF10/SREC1/2-like, and Lipopolysaccharide immune receptor activity: PTAFR, adgre2, ccdc117, rimkla-2, VEPH1, msantd4, megf10
Transcription factor COE1 DNA-binding domain, and Erythroblast transformation specific domain: etv3, lrrc71, pear1, erf, ENSXETP00000031089, EBF3
Inositol phosphatase , and Positive regulation of non-motile cilium assembly: GPR162, DDX51, wrap73, tprg1l, tprg1
Vacuolar protein sorting-associated protein 51, and Immunoglobulin C-Type: vps51-2, ENSXETP00000012007, syt6, syt7-2, vps54-2
Mixed, incl. Complement activation, classical pathway, and Hemostasis: ENSXETP00000001367, CP, fgl1, thbd, vsig4, a2ml1, c8g, plg, SERPINF2, c2, tfpi2, cfb, serpind1, gc, fgb, FGA, FGG, ENSXETP00000019795, c1r, LOC100485749, c1s, F10, thbd-2, F5, ENSXETP00000024798, f9, apcs.2, MGC107876, apcs, MGC69493, serpinb10, serpinb6, f2, hpx, cfi, C9, tpst1-2, ahsg, c5, c3, LOC100492134, LOC100145345, proc, LOC100491968, pla1a, btrc-2, svep1l, cdh9-3, SERPINA10, serpinc1, F3, c8a, itih2, LOC108648908
Complement activation, classical pathway, and Hemostasis: ENSXETP00000001367, CP, thbd, vsig4, c8g, plg, SERPINF2, c2, tfpi2, cfb, serpind1, gc, fgb, FGA, FGG, ENSXETP00000019795, c1r, LOC100485749, c1s, F10, thbd-2, F5, f9, apcs.2, MGC107876, apcs, MGC69493, serpinb10, serpinb6, f2, hpx, cfi, C9, tpst1-2, ahsg, c5, c3, LOC100492134, LOC100145345, proc, LOC100491968, svep1l, SERPINA10, serpinc1, F3, c8a, itih2, LOC108648908
Hemostasis, and Membrane attack complex: CP, c8g, plg, SERPINF2, tfpi2, serpind1, gc, fgb, FGA, FGG, F10, thbd-2, F5, f9, apcs.2, MGC107876, apcs, MGC69493, serpinb10, serpinb6, f2, hpx, C9, ahsg, c5, LOC100145345, proc, svep1l, SERPINA10, serpinc1, F3, c8a, itih2, LOC108648908
Hemostasis, and Membrane attack complex: CP, c8g, plg, SERPINF2, tfpi2, serpind1, gc, fgb, FGA, FGG, thbd-2, F5, f9, apcs.2, MGC69493, f2, hpx, C9, ahsg, c5, LOC100145345, proc, svep1l, SERPINA10, serpinc1, F3, c8a, itih2, LOC108648908
Mixed, incl. Membrane attack complex, and Fibrinogen complex: CP, c8g, plg, SERPINF2, serpind1, gc, fgb, FGA, FGG, F5, f9, MGC69493, f2, hpx, C9, ahsg, c5, LOC100145345, proc, svep1l, SERPINA10, serpinc1, c8a, itih2
Mixed, incl. Membrane attack complex, and Fibrinogen complex: CP, c8g, plg, SERPINF2, serpind1, gc, fgb, FGA, FGG, f2, hpx, C9, ahsg, c5, proc, serpinc1, c8a
Fibrinogen complex, and Hemostasis: plg, SERPINF2, serpind1, gc, fgb, FGA, FGG, f2, ahsg, serpinc1
Fibrinogen alpha/beta chain family, and Neutrophil mediated cytotoxicity: fgb, FGA, FGG, f2, serpinc1
Complement activation, classical pathway, and Negative regulation of complement activation: ENSXETP00000001367, thbd, vsig4, c2, cfb, ENSXETP00000019795, c1r, LOC100485749, c1s, cfi, tpst1-2, c3, LOC100492134, LOC100491968
Complement activation, classical pathway: ENSXETP00000001367, cfb, ENSXETP00000019795, c1r, LOC100485749, c1s, LOC100492134
Mixed, incl. Regulation of complement activation, classical pathway, and Anaphylatoxin homologous domain: thbd, c2, cfi, tpst1-2, c3
